Arachidonic acid metabolism in Burkholderia sp. (strain CCGE1003)
Subsystem of Path2Models BMID000000141562, a genome-scale metabolic model of Burkholderia sp. (strain CCGE1003). It holds 4 reactions and 10 genes.
The model assigns no subsystems; reactions are grouped by the KEGG pathway of their KEGG reaction, so a group may be only a fragment of its pathway. Arrows are two-way because the pipeline did not curate directions.

1. Glutathione: 15-HPETE oxidoreductase, EC 1.11.1.9
   15(S)-HPETE(1-) + 2 glutathione <-> glutathione disulfide(2-) + H2O + 15(S)-HETE(1-)  (intracellular)
   Genes: BC1003_1272

2. Glutathione: 5-HPETE oxidoreductase, EC 1.11.1.9
   2 glutathione + 5(S)-HPTE <-> glutathione disulfide(2-) + H2O + 5-hydroxy-6E,8Z,11Z,14Z-icosatetraenoate  (intracellular)
   Genes: BC1003_1272

3. (5-Glutamyl)-peptide:amino-acid 5-glutamyltransferase, EC 2.3.2.2
   H(+) + an L-amino acid + leukotriene C4 <-> 5-L-glutamyl amino acid + leukotriene D4  (intracellular)
   Genes: BC1003_2048 or BC1003_2441 or BC1003_5090 or BC1003_5973 or MetaCyc_GBXV_2074_MONOMER or MetaCyc_GBXV_2476_MONOMER or MetaCyc_GBXV_5165_MONOMER or MetaCyc_GBXV_6058_MONOMER

4. R05055, EC 2.3.2.-, 2.3.2.2, 3.4.13.19, 3.4.14.6
   H2O + leukotriene D4 <-> leukotriene E4(1-) + glycine  (intracellular)
   Genes: MetaCyc_GBXV_5962_MONOMER